(R)-pantothenate biosynthesis in Acinetobacter higginsii

Class: Cofactor biosynthesis. Proteins placed by automatic annotation (unreviewed entries).

Sub-pathway: (R)-pantoate from 3-methyl-2-oxobutanoate
Step 1 of 2: 3-methyl-2-oxobutanoate hydroxymethyltransferase (EC 2.1.2.11). Genes: panB (F902_04378, N9QZU4)
  (6R)-5,10-methylene-5,6,7,8-tetrahydrofolate + 3-methyl-2-oxobutanoate + H2O = 2-dehydropantoate + (6S)-5,6,7,8-tetrahydrofolate [RHEA:11824]
Step 2 of 2: 2-dehydropantoate 2-reductase (EC 1.1.1.169). Genes: F902_02515 (N9T437)
  (R)-pantoate + NADP(+) = 2-dehydropantoate + NADPH + H(+) [RHEA:16233]

Sub-pathway: beta-alanine from L-aspartate
Step 1 of 1: aspartate 1-decarboxylase (EC 4.1.1.11). Genes: panD (F902_03606, N9SK75)
  L-aspartate + H(+) = beta-alanine + CO2 [RHEA:19497]

Sub-pathway: (R)-pantothenate from (R)-pantoate and beta-alanine
Step 1 of 1: pantoate--beta-alanine ligase (AMP-forming) (EC 6.3.2.1). Genes: panC (F902_04379, N9SJP0)
  (R)-pantoate + beta-alanine + ATP = (R)-pantothenate + AMP + diphosphate + H(+) [RHEA:10912]
